Phosphatidylethanolamine biosynthesis in Vibrio proteolyticus NBRC 13287

Class: Phospholipid metabolism. Proteins placed by automatic annotation (unreviewed entries).

Sub-pathway: phosphatidylethanolamine from CDP-diacylglycerol
Step 2 of 2: phosphatidylserine decarboxylase (EC 4.1.1.65). Genes: psd (VPR01S_29_00190, U3A6U6)
  a 1,2-diacyl-sn-glycero-3-phospho-L-serine + H(+) = a 1,2-diacyl-sn-glycero-3-phosphoethanolamine + CO2 [RHEA:20828]
